Acinetobacter baumannii ATCC 17978-mff

Carbohydrate-active enzymes of this genome, by CAZy family (locus or protein name [GenBank protein]).
Taxonomy ID: 470
Lineage: cellular organisms; Bacteria; Pseudomonadati; Pseudomonadota; Gammaproteobacteria; Moraxellales; Moraxellaceae; Acinetobacter; Acinetobacter calcoaceticus/baumannii complex
Glycoside Hydrolases (GH) in 16 proteins; GlycosylTransferases (GT) in 24 proteins; Carbohydrate Esterases (CE) in 3 proteins; Carbohydrate-Binding Modules (CBM) in 5 proteins

GH3 (1): ACX60_15645 [AKQ28124.1]
GH23 (4): ACX60_04235 [AKQ25963.1]; ACX60_02385 [AKQ25628.1]; ACX60_17185 [AKQ28683.1]; ACX60_04250 [AKQ25966.1]
GH23+CBM50+CBM50+CBM50+CBM50+CBM50+CBM50+CBM50+CBM50 (1): ACX60_13105 [AKQ27650.1]
GH24 (2): ACX60_09955 [AKQ27046.1]; ACX60_07685 [AKQ26609.1]
GH25 (1): ACX60_17140 [AKQ28402.1]
GH103 (2): ACX60_05955 [AKQ26280.1]; ACX60_18085 [AKQ28573.1]
GH108 (2): ACX60_12065 [AKQ27452.1]; ACX60_12385 [AKQ27512.1]
GHnc (2): ACX60_04915 [AKQ26085.1]; ACX60_05950 [AKQ26279.1]
GT2 (8): ACX60_15545 [AKQ28105.1]; ACX60_03005 [AKQ25734.1]; ACX60_04445 [AKQ26002.1]; ACX60_13685 [AKQ27759.1]; ACX60_06765 [AKQ26435.1]; ACX60_05135 [AKQ26126.1]; ACX60_06420 [AKQ26367.1]; ACX60_17770 [AKQ28519.1]
GT4 (4): ACX60_03010 [AKQ25735.1]; ACX60_15955 [AKQ28183.1]; ACX60_17775 [AKQ28520.1]; ACX60_15635 [AKQ28122.1]
GT19 (1): ACX60_09595 [AKQ26978.1]
GT20 (1): ACX60_14355 [AKQ27883.1]
GT25 (1): ACX60_03020 [AKQ25737.1]
GT28 (1): ACX60_00765 (MurG) [AKQ25324.1]
GT30 (1): ACX60_00885 [AKQ25348.1]
GT32 (1): ACX60_03030 [AKQ25739.1]
GT51 (3): ACX60_13435 [AKQ27709.1]; ACX60_01520 [AKQ25463.1]; ACX60_06125 [AKQ26313.1]
GT119 (2): ACX60_05960 [AKQ26281.1]; ACX60_16855 [AKQ28348.1]
GT122 (1): ACX60_17780 [AKQ28521.1]
CE4 (1): ACX60_00690 [AKQ25309.1]
CE4+GH153 (1): ACX60_13690 [AKQ27760.1]
CE11 (1): ACX60_00795 [AKQ25330.1]
CBM50 (4): ACX60_05415 [AKQ26182.1]; ACX60_17255 [AKQ28419.1]; ACX60_00605 [AKQ25294.1]; ACX60_14270 [AKQ27866.1]